One subsystem of Lactobacillus helsingborgensis strain Bma5 (Tjmoutinho/Lactobacillus), a genome-scale metabolic model of Lactobacillus helsingborgensis: 4 reactions and 2 genes.
The model file names no subsystems; reactions are grouped by the subsystem or pathway that their identifiers have in BiGG, VMH, KEGG or MetaCyc, so a group may be only a fragment of its pathway.

- H2O + H+ + Cyromazine ⇌ NH3 + N-Cyclopropylammeline in the cytosol. rxn04779 (EC 3.5.4.-), encoded by 1218494_._3_._peg_._1548.
- H2O + H+ + N-Cyclopropylammeline ⇌ NH3 + N-Cyclopropylammelide in the cytosol. rxn04780 (EC 3.5.4.-), encoded by 1218494_._3_._peg_._1548.
- H2O + H+ + N-Cyclopropylammelide ⇌ Cyanuric acid + Cyclopropylamine in the cytosol. rxn04781 (EC 3.5.4.-), encoded by 1218494_._3_._peg_._1548.
- H2O + Biuret ⇌ NH3 + Allophanate in the cytosol. biuret amidohydrolase (EC 3.5.1.84), encoded by 1218494_._3_._peg_._918.

Genes: 1218494_._3_._peg_._1548, 1218494_._3_._peg_._918

Subsystem: Atrazine degradation